# Photosynthesis > photophosphorylation > chlororespiration > NADH dehydrogenase-like (NDH) complex > assembly and maintenance > assembly factor (CRR7)

Organism: Coffea canephora
Source: MapMan bin assignment (PLAZA 5.0)

Genes assigned to this bin (1):
- Cc07_g04240

Identifier: 1.1.8.1.6.6
Parent bin: Photosynthesis > photophosphorylation > chlororespiration > NADH dehydrogenase-like (NDH) complex > assembly and maintenance
